Fatty acid biosynthesis in Xanthomonas oryzae pv. oryzae PXO99A

Class: Lipid metabolism. Proteins placed by automatic annotation (unreviewed entries).

Member: beta-ketoacyl-[acyl-carrier-protein] synthase III (EC 2.3.1.180). Genes: fabH (PXO_02706, A0A0K0GPC6)
  malonyl-[ACP] + acetyl-CoA + H(+) = 3-oxobutanoyl-[ACP] + CO2 + CoA [RHEA:12080]
Member: 3-hydroxyacyl-[acyl-carrier-protein] dehydratase (EC 4.2.1.59); trans-2-decenoyl-[acyl-carrier-protein] isomerase (EC 5.3.3.14). Genes: fabA (PXO_03138, A0A0K0GQ64)
  a (3R)-hydroxyacyl-[ACP] = a (2E)-enoyl-[ACP] + H2O [RHEA:13097]
  (3R)-hydroxydecanoyl-[ACP] = (2E)-decenoyl-[ACP] + H2O [RHEA:41860]
  (2E)-decenoyl-[ACP] = (3Z)-decenoyl-[ACP] [RHEA:23568]
Member: 3-oxoacyl-[acyl-carrier-protein] reductase (EC 1.1.1.100). Genes: fabG (PXO_02709, A0A0K0GPR7)
  a (3R)-hydroxyacyl-[ACP] + NADP(+) = a 3-oxoacyl-[ACP] + NADPH + H(+) [RHEA:17397]
Member: beta-ketoacyl-[acyl-carrier-protein] synthase I (EC 2.3.1.41). Genes: PXO_03137 (A0A0K0GQA3)
  a fatty acyl-[ACP] + malonyl-[ACP] + H(+) = a 3-oxoacyl-[ACP] + holo-[ACP] + CO2 [RHEA:22836]
  (3Z)-decenoyl-[ACP] + malonyl-[ACP] + H(+) = 3-oxo-(5Z)-dodecenoyl-[ACP] + holo-[ACP] + CO2 [RHEA:54940]
Other members. Genes: PXO_02711 (A0A0K0GPU8), PXO_02883 (A0A0K0GQC0), accB (PXO_03006, A0A0K0GQS8)
